Organism: Duganella fentianensis. Proteins placed by automatic annotation (unreviewed entries).

Other members. Genes: cobA (GTP23_00900, A0A845HRP2), cobA (GTP23_20465, A0A845I2Q0)

Pathway: siroheme biosynthesis (porphyrin-containing compound metabolism) in Duganella fentianensis.
